Nucleotide Metabolism in Sporosarcina ureae P17a
Subsystem of EMBL GEMs Sporosarcina ureae P17a, a genome-scale metabolic model of Sporosarcina ureae P17a. It holds 4 reactions and 4 genes.
The model file names no subsystems; reactions are grouped by the subsystem or pathway that their identifiers have in BiGG, VMH, KEGG or MetaCyc, so a group may be only a fragment of its pathway.

1. Adenylate kinase (Inorganic triphosphate) (ADK2), EC 2.7.4.3
   AMP + Inorganic triphosphate ⇌ ADP + Diphosphate  (cytosol)
   Genes: WP_083034247.1

2. CMP deaminase (CMPDAi), EC 3.5.4.12
   CMP + H+ + H2O → Ammonium + UMP  (cytosol)
   Genes: WP_083035746.1

3. CTP synthase  NH3 (CTPS1), EC 6.3.4.2
   ATP + Ammonium + UTP → ADP + CTP + 2 H+ + Phosphate  (cytosol)
   Genes: WP_083034934.1

4. 5-Methylcytosine aminohydrolase (MCSNAH), EC 3.5.4.1
   H+ + H2O + 5-Methylcytosine ⇌ Ammonium + Thymine  (cytosol)
   Genes: WP_083034477.1

Genes: WP_083034247.1, WP_083035746.1, WP_083034934.1, WP_083034477.1